Polycomb repressive complex - Triticum dicoccoides (wild emmer wheat)
KEGG pathway tdc03083
Organism: Triticum dicoccoides (wild emmer wheat) (Eukaryotes > Plants > Monocots > Grass family)
Derived from the reference map by orthology, which does not show that the pathway is active here.
Class: Genetic Information Processing > Chromosome

## Genes
119272353: SKP1-like protein 1 [K03094]
119273360: SKP1-like protein 11 [K03094]
119273567: SKP1-like protein 1 [K03094]
119274168: SKP1-like protein 1 [K03094]
119280830: SKP1-like protein 4 [K03094]
119281772: SKP1-like protein 1 [K03094]
119284037: SKP1-like protein 1 [K03094]
119288277: SKP1-like protein 1 [K03094]
119289511: SKP1-like protein 1 [K03094]
119289662: SKP1-like protein 1 [K03094]
119289663: SKP1-like protein 1 [K03094]
119294136: SKP1-like protein 1 [K03094]
119297104: SKP1-like protein 1 [K03094]
119297257: SKP1-like protein 11 [K03094]
119297584: SKP1-like protein 1 [K03094]
119298403: SKP1-like protein 4 isoform X1 [K03094]
119300041: SKP1-like protein 1A [K03094]
119302685: SKP1-like protein 1 [K03094]
119305299: SKP1-like protein 1 [K03094]
119305466: SKP1-like protein 1 isoform X1 [K03094]
119306003: SKP1-like protein 1 [K03094]
119306173: SKP1-like protein 4 [K03094]
119311362: SKP1-like protein 1 [K03094]
119314486: SKP1-like protein 1 [K03094]
119319133: SKP1-like protein 1 [K03094]
119319174: SKP1-like protein 1 [K03094]
119322681: SKP1-like protein 1 [K03094]
119326527: SKP1-like protein 1 [K03094]
119326586: SKP1-like protein 1 [K03094]
119327523: SKP1-like protein 1 [K03094]
119329140: SKP1-like protein 1 [K03094]
119330811: SKP1-like protein 1 [K03094]
119331018: SKP1-like protein 1 [K03094]
119331798: SKP1-like protein 11 [K03094]
119333929: SKP1-like protein 1A [K03094]
119340093: SKP1-like protein 1 [K03094]
119341103: SKP1-like protein 1 [K03094]
119343323: SKP1-like protein 1 [K03094]
119343824: SKP1-like protein 1 [K03094]
119344731: SKP1-like protein 1 [K03094]
119345842: SKP1-like protein 1 [K03094]
119352235: SKP1-like protein 1 [K03094]
119352492: SKP1-like protein 4 [K03094]
119368195: SKP1-like protein 1 [K03094]
119368651: SKP1-like protein 1 [K03094]
119275544: putative casein kinase II subunit beta-4 [K03115]
119292276: putative casein kinase II subunit beta-4 [K03115]
119304342: putative casein kinase II subunit beta-4 [K03115]
119339394: putative casein kinase II subunit beta-4 [K03115]
119354585: putative casein kinase II subunit beta-4 isoform X1 [K03115]
119355932: casein kinase II subunit beta-1-like [K03115]
119365080: casein kinase II subunit beta-1-like [K03115]
119270729: probable histone acetyltransferase HAC-like 3 isoform X1 [K04498; EC 2.3.1.48]
119278935: probable histone acetyltransferase HAC-like 3 isoform X1 [K04498; EC 2.3.1.48]
119315125: probable histone acetyltransferase HAC-like 1 [K04498; EC 2.3.1.48]
119316016: probable histone acetyltransferase HAC-like 1 [K04498; EC 2.3.1.48]
119322966: probable histone acetyltransferase HAC-like 1 [K04498; EC 2.3.1.48]
119326620: probable histone acetyltransferase HAC-like 1 [K04498; EC 2.3.1.48]
119328415: probable histone acetyltransferase HAC-like 1 [K04498; EC 2.3.1.48]
119336548: probable histone acetyltransferase HAC-like 1 [K04498; EC 2.3.1.48]
119352853: probable histone acetyltransferase HAC-like 3 isoform X1 [K04498; EC 2.3.1.48]
119361891: probable histone acetyltransferase HAC-like 3 [K04498; EC 2.3.1.48]
119267660: transcription factor-like protein DPB [K04683]
119268822: transcription factor-like protein DPB [K04683]
119281455: transcription factor-like protein DPB isoform X1 [K04683]
119284741: transcription factor-like protein DPB [K04683]
119291424: transcription factor-like protein DPB [K04683]
119331882: transcription factor-like protein DPB [K04683]
119332231: uncharacterized protein LOC119332231 isoform X1 [K04683]
119292566: histone deacetylase 2-like [K06067; EC 3.5.1.98]
119297633: histone deacetylase 19-like [K06067; EC 3.5.1.98]
119316619: histone deacetylase 6-like [K06067; EC 3.5.1.98]
119316652: probable histone deacetylase 19 isoform X1 [K06067; EC 3.5.1.98]
119322753: histone deacetylase 6-like [K06067; EC 3.5.1.98]
119324066: probable histone deacetylase 19 isoform X1 [K06067; EC 3.5.1.98]
119329538: histone deacetylase 1-like isoform X1 [K06067; EC 3.5.1.98]
119336931: histone deacetylase 1 [K06067; EC 3.5.1.98]
119355068: histone deacetylase 9-like isoform X1 [K06067; EC 3.5.1.98]
119364197: histone deacetylase 9-like isoform X1 [K06067; EC 3.5.1.98]
119268542: ubiquitin-conjugating enzyme E2 5A [K06689; EC 2.3.2.23]
119269405: ubiquitin-conjugating enzyme E2-17 kDa-like isoform X1 [K06689; EC 2.3.2.23]
119273092: uncharacterized protein LOC119273092 [K06689; EC 2.3.2.23]
119276439: ubiquitin-conjugating enzyme E2 5A [K06689; EC 2.3.2.23]
119277402: ubiquitin-conjugating enzyme E2-17 kDa-like isoform X1 [K06689; EC 2.3.2.23]
119283646: ubiquitin-conjugating enzyme E2 28-like [K06689; EC 2.3.2.23]
119283649: ubiquitin-conjugating enzyme E2 28-like [K06689; EC 2.3.2.23]
119283951: ubiquitin-conjugating enzyme E2-17 kDa-like [K06689; EC 2.3.2.23]
119301227: ubiquitin-conjugating enzyme E2 28-like [K06689; EC 2.3.2.23]
119308764: ubiquitin-conjugating enzyme E2 28-like [K06689; EC 2.3.2.23]
119314552: ubiquitin-conjugating enzyme E2 28-like [K06689; EC 2.3.2.23]
119325717: ubiquitin-conjugating enzyme E2 28-like [K06689; EC 2.3.2.23]
119330976: ubiquitin-conjugating enzyme E2 28 [K06689; EC 2.3.2.23]
119337941: ubiquitin-conjugating enzyme E2 28 [K06689; EC 2.3.2.23]
119348697: ubiquitin-conjugating enzyme E2-17 kDa-like [K06689; EC 2.3.2.23]
119356985: ubiquitin-conjugating enzyme E2 28-like [K06689; EC 2.3.2.23]
119366206: ubiquitin-conjugating enzyme E2 28-like [K06689; EC 2.3.2.23]
119366245: ubiquitin-conjugating enzyme E2 28-like [K06689; EC 2.3.2.23]
119315132: probable UDP-N-acetylglucosamine--peptide N-acetylglucosaminyltransferase SPINDLY [K09667; EC 2.4.1.255]
119326457: probable UDP-N-acetylglucosamine--peptide N-acetylglucosaminyltransferase SPINDLY [K09667; EC 2.4.1.255]
119354907: probable UDP-N-acetylglucosamine--peptide N-acetylglucosaminyltransferase SEC [K09667; EC 2.4.1.255]
119364028: probable UDP-N-acetylglucosamine--peptide N-acetylglucosaminyltransferase SEC [K09667; EC 2.4.1.255]
119269269: putative E3 ubiquitin-protein ligase RING1a [K10695; EC 2.3.2.27]
119277268: putative E3 ubiquitin-protein ligase RING1a [K10695; EC 2.3.2.27]
119285416: putative E3 ubiquitin-protein ligase RING1a isoform X1 [K10695; EC 2.3.2.27]
119348841: putative E3 ubiquitin-protein ligase RING1a [K10695; EC 2.3.2.27]
119285509: histone-lysine N-methyltransferase EZ1-like isoform X1 [K11430; EC 2.1.1.356]
119296293: histone-lysine N-methyltransferase EZ1-like isoform X1 [K11430; EC 2.1.1.356]
119332633: histone-lysine N-methyltransferase EZ1-like [K11430; EC 2.1.1.356]
119335528: histone-lysine N-methyltransferase EZ1-like [K11430; EC 2.1.1.356]
119331844: polycomb group protein FIE1-like [K11462]
119316769: WD repeat-containing protein LWD1-like [K11805]
119317444: protein TRANSPARENT TESTA GLABRA 1-like [K11805]
119269154: ubiquitin carboxyl-terminal hydrolase 13-like isoform X1 [K11838; EC 3.4.19.12]
119277140: ubiquitin carboxyl-terminal hydrolase 13-like isoform X1 [K11838; EC 3.4.19.12]
119285923: ubiquitin carboxyl-terminal hydrolase 12-like isoform X1 [K11838; EC 3.4.19.12]
119296085: ubiquitin carboxyl-terminal hydrolase 12-like isoform X1 [K11838; EC 3.4.19.12]
119300663: ubiquitin carboxyl-terminal hydrolase 12-like isoform X1 [K11838; EC 3.4.19.12]
119308058: ubiquitin carboxyl-terminal hydrolase 12-like isoform X1 [K11838; EC 3.4.19.12]
119354548: ubiquitin carboxyl-terminal hydrolase 12-like [K11838; EC 3.4.19.12]
119363727: ubiquitin carboxyl-terminal hydrolase 12-like [K11838; EC 3.4.19.12]
119275322: ubiquitin carboxyl-terminal hydrolase 16-like [K11844; EC 3.4.19.12]
119275323: ubiquitin carboxyl-terminal hydrolase 2-like [K11844; EC 3.4.19.12]
119302179: ubiquitin carboxyl-terminal hydrolase 1-like [K11844; EC 3.4.19.12]
119310983: ubiquitin carboxyl-terminal hydrolase 2-like isoform X1 [K11844; EC 3.4.19.12]
119327466: ubiquitin carboxyl-terminal hydrolase 16-like [K11844; EC 3.4.19.12]
119333446: ubiquitin carboxyl-terminal hydrolase 16-like [K11844; EC 3.4.19.12]
119338395: ubiquitin carboxyl-terminal hydrolase 2-like [K11844; EC 3.4.19.12]
119338835: ubiquitin carboxyl-terminal hydrolase 16-like [K11844; EC 3.4.19.12]
119340526: ubiquitin carboxyl-terminal hydrolase 1-like [K11844; EC 3.4.19.12]
119341473: ubiquitin carboxyl-terminal hydrolase 16-like [K11844; EC 3.4.19.12]
119355427: uncharacterized protein LOC119355427 [K14827]
119364549: uncharacterized protein LOC119364549 isoform X1 [K14827]
